A KEGG organism pathway
Organism: Phocoena sinus (vaquita) (Eukaryotes > Animals > Mammals > Artiodactyla)
Genes are placed on KEGG's reference pathway by orthology. The organism may not use every step.

Interactions and regulation (reference wiring, genes placed by orthology):
CALM3 group (CALM3, CALML4, CALM1, CALM2, 116749119 [CALM], 116749952 [CALM], 116762110 [CALM]) binds MYO3A/MYO3B.
MYO3A/MYO3B binds ACTB/ACTG1.
GNAQ/GNG13 activates PLCB1 group (PLCB1, PLCB4, PLCB2, PLCB3).
PLCB1 group activates Diacylglycerol and D-myo-Inositol 1,4,5-trisphosphate.
Diacylglycerol activates PRKCA.
PRKCA activates TRPC4 by phosphorylation.
D-myo-Inositol 1,4,5-trisphosphate activates ITPR1.
Arachidonate activates TRPC4.
Calcium cation activates PRKCA.
Calcium cation binds CALM3 group.
Calcium cation acts indirectly on TRPC4.

Genes:
GRK3 (116738732): LOW QUALITY PROTEIN: beta-adrenergic receptor kinase 2 [K00910; EC 2.7.11.15]
GRK2 (116757833): beta-adrenergic receptor kinase 1 isoform X1 [K00910; EC 2.7.11.15]
CALM3 (116744236): calmodulin-3 [K02183]
CALML4 (116748386): LOW QUALITY PROTEIN: calmodulin-like protein 4 [K02183]
CALM1 (116748713): calmodulin-1 isoform X1 [K02183]
116749119: calmodulin-like [K02183]
116749952: calmodulin-like protein 3 [K02183]
116762110: calmodulin-1-like [K02183]
CALM2 (116764310): calmodulin-2 [K02183]
PRKCA (116745476): protein kinase C alpha type [K02677; EC 2.7.11.13]
CAMK2G (116741278): calcium/calmodulin-dependent protein kinase type II subunit gamma isoform X1 [K04515; EC 2.7.11.17]
CAMK2A (116751381): calcium/calmodulin-dependent protein kinase type II subunit alpha isoform X1 [K04515; EC 2.7.11.17]
CAMK2D (116754119): calcium/calmodulin-dependent protein kinase type II subunit delta isoform X1 [K04515; EC 2.7.11.17]
CAMK2B (116759635): calcium/calmodulin-dependent protein kinase type II subunit beta [K04515; EC 2.7.11.17]
GNG13 (116740969): guanine nucleotide-binding protein G(I)/G(S)/G(O) subunit gamma-13 [K04547]
GNAQ (116755414): guanine nucleotide-binding protein G(q) subunit alpha [K04634]
ITPR1 (116761601): inositol 1,4,5-trisphosphate receptor type 1 isoform X1 [K04958]
TRPC4 (116743095): short transient receptor potential channel 4 isoform X1 [K04967]
ACTB (116739532): actin, cytoplasmic 1 isoform X1 [K05692]
ACTG1 (116745324): actin, cytoplasmic 2 [K05692]
PLCB1 (116740640): LOW QUALITY PROTEIN: 1-phosphatidylinositol 4,5-bisphosphate phosphodiesterase beta-1 [K05858; EC 3.1.4.11]
PLCB4 (116740954): 1-phosphatidylinositol 4,5-bisphosphate phosphodiesterase beta-4 [K05858; EC 3.1.4.11]
PLCB2 (116749106): 1-phosphatidylinositol 4,5-bisphosphate phosphodiesterase beta-2 isoform X1 [K05858; EC 3.1.4.11]
PLCB3 (116758215): 1-phosphatidylinositol 4,5-bisphosphate phosphodiesterase beta-3 [K05858; EC 3.1.4.11]
MYO3A (116749031): LOW QUALITY PROTEIN: myosin-IIIa [K08834; EC 2.7.11.1]
MYO3B (116757175): myosin-IIIb [K08834; EC 2.7.11.1]
DAGLB (116739555): sn1-specific diacylglycerol lipase beta isoform X1 [K13806; EC 3.1.1.116]
DAGLA (116758735): LOW QUALITY PROTEIN: sn1-specific diacylglycerol lipase alpha [K13806; EC 3.1.1.116]
PPEF1 (116747790): serine/threonine-protein phosphatase with EF-hands 1 [K13807; EC 3.1.3.16]
PPEF2 (116754209): serine/threonine-protein phosphatase with EF-hands 2 [K13807; EC 3.1.3.16]

Name of this pathway: Phototransduction - fly - Phocoena sinus (vaquita)
KEGG pathway psiu04745
Class: Organismal Systems > Sensory system
